# Chromatin organisation > nucleosome remodeling > other chromatin remodeling activities > Rad5/16-like group > chromatin remodeling factor (Ris1)

Organism: Hordeum vulgare
Source: MapMan bin assignment (PLAZA 5.0)

Genes assigned to this bin (3):
- Horvu_MOREX_7H01G388000
- Horvu_MOREX_3H01G463700
- Horvu_MOREX_2H01G666100

Identifier: 12.4.8.3.3
Parent bin: Chromatin organisation > nucleosome remodeling > other chromatin remodeling activities > Rad5/16-like group
